Protein lipoylation via endogenous pathway in Macrostomum lignano

Class: Protein modification. Proteins placed by automatic annotation (unreviewed entries).

Sub-pathway: protein N(6)-(lipoyl)lysine from octanoyl-[acyl-carrier-protein]
Step 1 of 2: lipoyl(octanoyl) transferase (EC 2.3.1.181). Genes: A0A1I8HNY5
  octanoyl-[ACP] + L-lysyl-[protein] = N(6)-octanoyl-L-lysyl-[protein] + holo-[ACP] + H(+) [RHEA:17665]
Step 2 of 2: lipoyl synthase (EC 2.8.1.8). Genes: A0A1I8GVJ4, A0A1I8IAV8
  [[Fe-S] cluster scaffold protein carrying a second [4Fe-4S](2+) cluster] + N(6)-octanoyl-L-lysyl-[protein] + 2 oxidized [2Fe-2S]-[ferredoxin] + 2 S-adenosyl-L-methionine + 4 H(+) = [[Fe-S] cluster scaffold protein] + N(6)-[(R)-dihydrolipoyl]-L-lysyl-[protein] + 4 Fe(3+) + 2 hydrogen sulfide + 2 5'-deoxyadenosine + 2 L-methionine + 2 reduced [2Fe-2S]-[ferredoxin] [RHEA:16585]

Not placed at a step:
Other members. Genes: A0A1I8FG57, A0A1I8FKE4, A0A1I8IS32, BOX15_Mlig010724g2 (A0A267F1T5), BOX15_Mlig010724g1 (A0A267GYW3)
